Organism: Digitaria exilis
Source: MapMan bin assignment (PLAZA 5.0)

Genes assigned to this bin (4):
Dexi3B01G0025830, Dexi5A01G0039340, Dexi5B01G0039010, Dexi3A01G0025190

MapMan bin: Protein modification > phosphorylation > CMGC protein kinase superfamily > CDK protein kinase families > protein kinase (CDKC)
Identifier: 18.4.3.1.3
Parent bin: Protein modification > phosphorylation > CMGC protein kinase superfamily > CDK protein kinase families
